AGORA2 Herbaspirillum huttiense subsp putei IAM 15032: Unassigned
Organism: Herbaspirillum huttiense subsp putei IAM 15032
5 reactions and 6 genes.
Reactions are grouped by the subsystem they have in other AGORA2 strains.

1. Propanoate:CoA ligase (AMP-forming) irreversible
   ATP + H+ + Propionate → Propinol adenylate + Diphosphate  (cytoplasm)
   Genes: Herbaspirillum_huttiense_subsp_putei_IAM_15032__.RAST.CDS.4766 or Herbaspirillum_huttiense_subsp_putei_IAM_15032__.RAST.CDS.3325 or Herbaspirillum_huttiense_subsp_putei_IAM_15032__.RAST.CDS.4767

2. Propinol Adenylate:Coa Ligase (AMP-Forming) Ec:6.2.1.17 Ec:6.2.1.1
   Propinol adenylate + CoA ⇌ AMP + H+ + Propanoyl-CoA  (cytoplasm)
   Genes: Herbaspirillum_huttiense_subsp_putei_IAM_15032__.RAST.CDS.3325 or Herbaspirillum_huttiense_subsp_putei_IAM_15032__.RAST.CDS.4766 or Herbaspirillum_huttiense_subsp_putei_IAM_15032__.RAST.CDS.4767

3. ATP:(R)-Glycerate 3-Phosphotransferase Ec:2.7.1.31
   ATP + D-glycerate → 3-Phospho-D-glycerate + ADP + H+  (cytoplasm)
   Genes: Herbaspirillum_huttiense_subsp_putei_IAM_15032__.RAST.CDS.991

4. Isocitrate:NADP+ Oxidoreductase (Decarboxylating) Ec:1.1.1.42
   Isocitrate + NADP+ ⇌ oxalatosuccinate(3-) + H+ + NADPH  (cytoplasm)
   Genes: Herbaspirillum_huttiense_subsp_putei_IAM_15032__.RAST.CDS.1044 or Herbaspirillum_huttiense_subsp_putei_IAM_15032__.RAST.CDS.2564

5. Oxalosuccinate:NADP+ Oxidoreductase (Decarboxylating) Ec:1.1.1.42
   oxalatosuccinate(3-) + H+ → 2-Oxoglutarate + CO2  (cytoplasm)
   Genes: Herbaspirillum_huttiense_subsp_putei_IAM_15032__.RAST.CDS.1044 or Herbaspirillum_huttiense_subsp_putei_IAM_15032__.RAST.CDS.2564